Organism: Chunga burmeisteri. Proteins placed by automatic annotation (unreviewed entries).

Member: phosphatidate phosphatase (EC 3.1.3.4); diacylglycerol diphosphate phosphatase (EC 3.6.1.75); 2-lysophosphatidate phosphatase (EC 3.1.3.106). Genes: Plpp1 (CHUBUR_R10434, A0A7K5H1J5)
  a 1,2-diacyl-sn-glycero-3-phosphate + H2O = a 1,2-diacyl-sn-glycerol + phosphate [RHEA:27429]
  (9Z)-octadecenoyl-sn-glycero-3-phosphate + H2O = (9Z-octadecenoyl)-glycerol + phosphate [RHEA:50884]
  an N-acylsphing-4-enine 1-phosphate + H2O = an N-acylsphing-4-enine + phosphate [RHEA:33743]
  N-(9Z-octadecenoyl)-ethanolamine phosphate + H2O = N-(9Z-octadecenoyl) ethanolamine + phosphate [RHEA:62160]
  sphing-4-enine 1-phosphate + H2O = sphing-4-enine + phosphate [RHEA:27518]
  1,2-dihexadecanoyl-sn-glycero-3-phosphate + H2O = 1,2-dihexadecanoyl-sn-glycerol + phosphate [RHEA:43236]
  N-(octanoyl)-sphing-4-enine-1-phosphate + H2O = N-octanoylsphing-4-enine + phosphate [RHEA:62040]
  1,2-di-(9Z-octadecenoyl)-sn-glycero-3-phosphate + H2O = 1,2-di-(9Z-octadecenoyl)-sn-glycerol + phosphate [RHEA:43244]
  a monoacyl-sn-glycero-3-phosphate + H2O = a monoacylglycerol + phosphate [RHEA:46736]
  a 1,2-diacyl-sn-glycerol 3-diphosphate + H2O = a 1,2-diacyl-sn-glycero-3-phosphate + phosphate + H(+) [RHEA:27449]
  1-(9Z-octadecenoyl)-sn-glycero-3-phosphate + H2O = 1-(9Z-octadecenoyl)-sn-glycerol + phosphate [RHEA:39835]
  1-hexadecanoyl-2-(9Z-octadecenoyl)-sn-glycero-3-phosphate + H2O = 1-hexadecanoyl-2-(9Z-octadecenoyl)-sn-glycerol + phosphate [RHEA:41255]
  a 1-acyl-sn-glycero-3-phosphate + H2O = a 1-acyl-sn-glycerol + phosphate [RHEA:33155]
Other members. Genes: Lpcat1 (CHUBUR_R09966, A0A7K5GHV5), Plpp4 (CHUBUR_R12697, A0A7K5GKU9), Plpp5 (CHUBUR_R10764, A0A7K5GLP9)

Pathway: phospholipid metabolism (lipid metabolism) in Chunga burmeisteri.
